Phosphatidylglycerol biosynthesis in Noviherbaspirillum sedimenti

Class: Phospholipid metabolism. Proteins placed by automatic annotation (unreviewed entries).

Sub-pathway: phosphatidylglycerol from CDP-diacylglycerol
Step 2 of 2: phosphatidylglycerophosphatase (EC 3.1.3.27). Genes: D3878_21590 (A0A3A3GAB6)
  a 1,2-diacyl-sn-glycero-3-phospho-(1'-sn-glycero-3'-phosphate) + H2O = a 1,2-diacyl-sn-glycero-3-phospho-(1'-sn-glycerol) + phosphate [RHEA:33751]
